Organism: Triticum aestivum
Source: MapMan bin assignment (PLAZA 5.0)

Genes assigned to this bin (3):
- LOC123166960 (magnesium protoporphyrin IX methyltransferase, chloroplastic)
- LOC123150581 (magnesium protoporphyrin IX methyltransferase, chloroplastic)
- LOC123088190 (magnesium protoporphyrin IX methyltransferase, chloroplastic)

MapMan bin: Coenzyme metabolism > chlorophyll metabolism > chlorophyll biosynthesis > Mg-protoporphyrin IX O-methyltransferase (CHLM)
Identifier: 7.13.1.2
Parent bin: Coenzyme metabolism > chlorophyll metabolism > chlorophyll biosynthesis
